Gut microbiome atlas model msp_0813: Ascorbate and aldarate metabolism
Organism: unclassified Muribaculaceae (metagenomic species pangenome msp_0813)
3 reactions.
The model file names no subsystems; reactions are grouped by the subsystem or pathway that their identifiers have in BiGG, VMH, KEGG or MetaCyc, so a group may be only a fragment of its pathway.

1. D-galactarate hydro-lyase, EC 4.2.1.42
   D-Mucic acid => H2O + 5-Dehydro-4-deoxy-D-glucarate  (cytosol)

2. rxn07489, EC 3.1.3.-
   H2O + L-Galactose 1-phosphate => Phosphate + H+ + L-Galactose  (cytosol)

3. L-ascorbate 6-phosphate lactonase, EC 3.1.1.-
   H2O + L-Ascorbate 6-phosphate => 3-keto-L-gulonate-6-phosphate  (cytosol)